Organism: Streptomyces mexicanus. Proteins placed by automatic annotation (unreviewed entries).

Member: purine-nucleoside phosphorylase (EC 2.4.2.1). Genes: H1R13_32430 (A0A7X1I660)
  a purine D-ribonucleoside + phosphate = a purine nucleobase + alpha-D-ribose 1-phosphate [RHEA:19805]
Member: purine-nucleoside phosphorylase (EC 2.4.2.1). Genes: H1R13_34980 (A0A7X1I747)
  a purine 2'-deoxy-D-ribonucleoside + phosphate = a purine nucleobase + 2-deoxy-alpha-D-ribose 1-phosphate [RHEA:36431]

Pathway: purine nucleoside salvage (purine metabolism) in Streptomyces mexicanus.
